A KEGG organism pathway
Organism: Streptomyces collinus (Prokaryotes > Bacteria > Actinomycetota > Streptomyces)
Genes are placed on KEGG's reference pathway by orthology. The organism may not use every step.
Only part of this genome's gene assignments is listed here.

Genes:
- B446_25955: glycosyl hydrolase [K01201; EC 3.2.1.45]
- B446_15990: histidine ammonia-lyase [K01745; EC 4.3.1.3]
- B446_23140: histidine ammonia-lyase [K01745; EC 4.3.1.3]

This pathway is Cornified envelope formation - Streptomyces collinus.
KEGG pathway sci04382
Class: Organismal Systems > Development and regeneration
